Oxidative phosphorylation in Sphingosinicella soli

Class: Energy metabolism. Proteins placed by automatic annotation (unreviewed entries).

Member: cytochrome-c oxidase (EC 7.1.1.9). Genes: GGQ98_003111 (A0A7W7FAA0)
  4 Fe(II)-[cytochrome c] + O2 + 8 H(+)(in) = 4 Fe(III)-[cytochrome c] + 2 H2O + 4 H(+)(out) [RHEA:11436]
